AGORA2 Alistipes onderdonkii ERR1203947: genome-scale metabolic model of Alistipes onderdonkii ERR1203947 (version 2.01)
AGORA2 reconstructs the metabolism of human-associated microbes: drafts from KBase/ModelSEED refined with the DEMETER pipeline (Heinken et al. 2023, PMID 36658342).

The model has 1057 reactions, 1013 metabolites and 483 genes. Metabolites by compartment: cytosol 801, extracellular space 106, periplasm 106.

Subsystems (reactions, genes):
- Transport, periplasmatic: 214, 0
- Exchange/demand reaction: 112, 99
- Glycerophospholipid metabolism: 101, 21
- Fatty acid synthesis: 92, 12
- Nucleotide interconversion: 41, 21
- Cell wall biosynthesis: 40, 17
- Lipopolysaccharide biosynthesis: 30, 11
- Pyrimidine synthesis: 23, 16
- Glycolysis/gluconeogenesis: 22, 24
- Valine, leucine, and isoleucine metabolism: 20, 10
- Folate metabolism: 19, 12
- Peptide metabolism: 18, 3
- Citric acid cycle: 15, 12
- Glycine, serine, alanine, and threonine metabolism: 15, 18
- NAD metabolism: 14, 10
- Pyruvate metabolism: 13, 13
- Methionine and cysteine metabolism: 13, 9
- Ubiquinone and other terpenoid-quinone biosynthesis: 13, 0
- Histidine metabolism: 13, 12
- Terpenoid backbone biosynthesis: 13, 7
- Pentose phosphate pathway: 13, 16
- Purine synthesis: 12, 11
- Arginine and proline metabolism: 11, 11
- Fructose and mannose metabolism: 11, 14
- CoA synthesis: 10, 7
- Starch and sucrose metabolism: 10, 12
- Phenylalanine metabolism: 10, 10
- Vitamin B2 metabolism: 10, 10
- Purine catabolism: 8, 6
- Aminosugar metabolism: 8, 15
- Alanine and aspartate metabolism: 8, 9
- Pyrimidine catabolism: 8, 4
- Vitamin B6 metabolism: 7, 7
- Reactions with no subsystem: 7, 0
- Vitamin B12 metabolism: 6, 0
- Glutamate metabolism: 6, 10
- Propanoate metabolism: 5, 9
- Plant polysaccharide degradation: 5, 3
- Lysine metabolism: 5, 4
- Galactose metabolism: 5, 9
- Urea cycle: 4, 3
- Cholesterol metabolism: 4, 2
- Inositol phosphate metabolism: 4, 3
- Fatty acid oxidation: 3, 5
- Nucleotide salvage pathway: 3, 2
- Tyrosine metabolism: 3, 5
- ROS detoxification: 3, 5
- Pentose and glucuronate interconversions: 2, 2
- Glutathione metabolism: 2, 3
- Butanoate metabolism: 2, 2
- Nucleotide sugar metabolism: 2, 5
- Glyoxylate and dicarboxylate metabolism: 2, 2
- Oxidative phosphorylation: 2, 0
- Thiamine metabolism: 2, 2
- Aminobenzoate degradation: 1, 2
- Beta-alanine metabolism: 1, 1
- Benzoate degradation: 1, 2
- Methane metabolism: 1, 3
- tRNA Charging: 1, 1
- Tetrahydrobiopterin metabolism: 1, 1
- Miscellaneous: 1, 0
- Drug metabolism: 1, 0
- Squalene and cholesterol synthesis: 1, 1
- Unassigned: 1, 2
- Others: 1, 1
- Sulfur metabolism: 1, 1
- Tryptophan metabolism: 1, 0